Organism: Zea mays
Source: MapMan bin assignment (PLAZA 5.0)

Genes assigned to this bin (1):
- LOC100280406 (uncharacterized LOC100280406)

MapMan bin: RNA processing > RNA modification > tRNA methylation > TRM11-TRM112 tRNA guanosine-methyltransferase complex > component TRM11
Identifier: 16.5.7.5.1
Parent bin: RNA processing > RNA modification > tRNA methylation > TRM11-TRM112 tRNA guanosine-methyltransferase complex
